Glycerolipid metabolism in Polioptila caerulea

Class: Lipid metabolism. Proteins placed by automatic annotation (unreviewed entries).

Member: diacylglycerol kinase (ATP) (EC 2.7.1.107). Genes: Dgkd_0 (POLCAE_R06508, A0A7K5DXR3), Dgkd_1 (POLCAE_R06189, A0A7K5E284)
  a 1,2-diacyl-sn-glycerol + ATP = a 1,2-diacyl-sn-glycero-3-phosphate + ADP + H(+) [RHEA:10272]
  1,2-di-(9Z-octadecenoyl)-sn-glycerol + ATP = 1,2-di-(9Z-octadecenoyl)-sn-glycero-3-phosphate + ADP + H(+) [RHEA:40327]
Member: diacylglycerol kinase (ATP) (EC 2.7.1.107). Genes: Dgki (POLCAE_R04001, A0A7K5E549)
  a 1,2-diacyl-sn-glycerol + ATP = a 1,2-diacyl-sn-glycero-3-phosphate + ADP + H(+) [RHEA:10272]
  1,2-di-(9Z-octadecenoyl)-sn-glycerol + ATP = 1,2-di-(9Z-octadecenoyl)-sn-glycero-3-phosphate + ADP + H(+) [RHEA:40327]
  1-octadecanoyl-2-(5Z,8Z,11Z,14Z-eicosatetraenoyl)-sn-glycerol + ATP = 1-octadecanoyl-2-(5Z,8Z,11Z,14Z-eicosatetraenoyl)-sn-glycero-3-phosphate + ADP + H(+) [RHEA:40323]
Member: diacylglycerol kinase (ATP) (EC 2.7.1.107); alkylglycerol kinase (EC 2.7.1.93). Genes: Dgkz (POLCAE_R12311, A0A7K5ECN7)
  a 1,2-diacyl-sn-glycerol + ATP = a 1,2-diacyl-sn-glycero-3-phosphate + ADP + H(+) [RHEA:10272]
  1,2-di-(9Z-octadecenoyl)-sn-glycerol + ATP = 1,2-di-(9Z-octadecenoyl)-sn-glycero-3-phosphate + ADP + H(+) [RHEA:40327]
  1-octadecanoyl-2-(5Z,8Z,11Z,14Z-eicosatetraenoyl)-sn-glycerol + ATP = 1-octadecanoyl-2-(5Z,8Z,11Z,14Z-eicosatetraenoyl)-sn-glycero-3-phosphate + ADP + H(+) [RHEA:40323]
  1,2-didecanoyl-sn-glycerol + ATP = 1,2-didecanoyl-sn-glycero-3-phosphate + ADP + H(+) [RHEA:43428]
  1-O-alkyl-2-acyl-sn-glycerol + ATP = 1-O-alkyl-2-acyl-sn-glycero-3-phosphate + ADP + H(+) [RHEA:44072]
  1-O-hexadecyl-sn-glycerol + ATP = 1-O-hexadecyl-sn-glycero-3-phosphate + ADP + H(+) [RHEA:41672]
  a 1-O-alkyl-sn-glycerol + ATP = a 1-O-alkyl-sn-glycero-3-phosphate + ADP + H(+) [RHEA:16937]
  1-O-hexadecyl-2-acetyl-sn-glycerol + ATP = 1-O-hexadecyl-2-acetyl-sn-glycero-3-phosphate + ADP + H(+) [RHEA:41676]
  1-O-hexadecyl-2-(9Z-octadecenoyl)-sn-glycerol + ATP = 1-O-hexadecyl-2-(9Z-octadecenoyl)-sn-glycero-3-phosphate + ADP + H(+) [RHEA:40407]
  1-O-hexadecyl-2-(5Z,8Z,11Z,14Z-eicosatetraenoyl)-sn-glycerol + ATP = 1-O-hexadecyl-2-(5Z,8Z,11Z,14Z-eicosatetraenoyl)-sn-glycero-3-phosphate + ADP + H(+) [RHEA:40403]
  1-hexadecanoyl-2-(9Z-octadecenoyl)-sn-glycerol + ATP = 1-hexadecanoyl-2-(9Z-octadecenoyl)-sn-glycero-3-phosphate + ADP + H(+) [RHEA:43416]
  1,2-di-(5Z,8Z,11Z,14Z)-eicosatetraenoyl-sn-glycerol + ATP = 1,2-di-(5Z,8Z,11Z,14Z)-eicosatetraenoyl-sn-glycero-3-phosphate + ADP + H(+) [RHEA:40351]
  1-eicosanoyl-2-(5Z,8Z,11Z,14Z)-eicosatetraenoyl-sn-glycerol + ATP = 1-eicosanoyl-2-(5Z,8Z,11Z,14Z)-eicosatetraenoyl-sn-glycero-3-phosphate + ADP + H(+) [RHEA:40331]
  1-hexadecanoyl-2-(5Z,8Z,11Z,14Z-eicosatetraenoyl)-sn-glycerol + ATP = 1-hexadecanoyl-2-(5Z,8Z,11Z,14Z-eicosatetraenoyl)-sn-glycero-3-phosphate + ADP + H(+) [RHEA:40335]
  1,2-ditetradecanoyl-sn-glycerol + ATP = 1,2-ditetradecanoyl-sn-glycero-3-phosphate + ADP + H(+) [RHEA:43444]
  1-(9Z-octadecenoyl)-2-hexadecanoyl-sn-glycerol + ATP = 1-(9Z)-octadecenoyl-2-hexadecanoyl-sn-glycero-3-phosphate + ADP + H(+) [RHEA:43420]
  1-octadecanoyl-2-(9Z-octadecenoyl)-sn-glycerol + ATP = 1-octadecanoyl-2-(9Z-octadecenoyl)-sn-glycero-3-phosphate + ADP + H(+) [RHEA:43424]
  1-octadecanoyl-2-(4Z,7Z,10Z,13Z,16Z,19Z-docosahexaenoyl)-sn-glycerol + ATP = 1-octadecanoyl-2-(4Z,7Z,10Z,13Z,16Z,19Z-docosahexaenoyl)-sn-glycero-3-phosphate + ADP + H(+) [RHEA:40359]
Member: diacylglycerol kinase (ATP) (EC 2.7.1.107); alkylglycerol kinase (EC 2.7.1.93). Genes: Dgkq (POLCAE_R07365, A0A7K5ELS6)
  a 1,2-diacyl-sn-glycerol + ATP = a 1,2-diacyl-sn-glycero-3-phosphate + ADP + H(+) [RHEA:10272]
  1,2-di-(9Z-octadecenoyl)-sn-glycerol + ATP = 1,2-di-(9Z-octadecenoyl)-sn-glycero-3-phosphate + ADP + H(+) [RHEA:40327]
  1-octadecanoyl-2-(5Z,8Z,11Z,14Z-eicosatetraenoyl)-sn-glycerol + ATP = 1-octadecanoyl-2-(5Z,8Z,11Z,14Z-eicosatetraenoyl)-sn-glycero-3-phosphate + ADP + H(+) [RHEA:40323]
  1-O-alkyl-2-acyl-sn-glycerol + ATP = 1-O-alkyl-2-acyl-sn-glycero-3-phosphate + ADP + H(+) [RHEA:44072]
  a 1-O-alkyl-sn-glycerol + ATP = a 1-O-alkyl-sn-glycero-3-phosphate + ADP + H(+) [RHEA:16937]
  1-O-hexadecyl-2-acetyl-sn-glycerol + ATP = 1-O-hexadecyl-2-acetyl-sn-glycero-3-phosphate + ADP + H(+) [RHEA:41676]
  1-O-hexadecyl-sn-glycerol + ATP = 1-O-hexadecyl-sn-glycero-3-phosphate + ADP + H(+) [RHEA:41672]
Member: diacylglycerol kinase (ATP) (EC 2.7.1.107). Genes: Dgke (POLCAE_R14304, A0A7K5E2A1)
  a 1,2-diacyl-sn-glycerol + ATP = a 1,2-diacyl-sn-glycero-3-phosphate + ADP + H(+) [RHEA:10272]
  1,2-di-(9Z-octadecenoyl)-sn-glycerol + ATP = 1,2-di-(9Z-octadecenoyl)-sn-glycero-3-phosphate + ADP + H(+) [RHEA:40327]
  1-octadecanoyl-2-(9Z,12Z)-octadecadienoyl-sn-glycerol + ATP = 1-octadecanoyl-2-(9Z,12Z-octadecadienoyl)-sn-glycero-3-phosphate + ADP + H(+) [RHEA:40339]
  1-hexadecanoyl-2-(5Z,8Z,11Z,14Z-eicosatetraenoyl)-sn-glycerol + ATP = 1-hexadecanoyl-2-(5Z,8Z,11Z,14Z-eicosatetraenoyl)-sn-glycero-3-phosphate + ADP + H(+) [RHEA:40335]
  1-eicosanoyl-2-(5Z,8Z,11Z,14Z)-eicosatetraenoyl-sn-glycerol + ATP = 1-eicosanoyl-2-(5Z,8Z,11Z,14Z)-eicosatetraenoyl-sn-glycero-3-phosphate + ADP + H(+) [RHEA:40331]
  1,2-di-(5Z,8Z,11Z,14Z)-eicosatetraenoyl-sn-glycerol + ATP = 1,2-di-(5Z,8Z,11Z,14Z)-eicosatetraenoyl-sn-glycero-3-phosphate + ADP + H(+) [RHEA:40351]
  1,2-di-(9Z,12Z-octadecadienoyl)-sn-glycerol + ATP = 1,2-di-(9Z,12Z-octadecadienoyl)-sn-glycero-3-phosphate + ADP + H(+) [RHEA:40355]
Member: diacylglycerol kinase (ATP) (EC 2.7.1.107). Genes: Dgkh (POLCAE_R11053, A0A7K5EJS6)
  1,2-di-(9Z-octadecenoyl)-sn-glycerol + ATP = 1,2-di-(9Z-octadecenoyl)-sn-glycero-3-phosphate + ADP + H(+) [RHEA:40327]
  a 1,2-diacyl-sn-glycerol + ATP = a 1,2-diacyl-sn-glycero-3-phosphate + ADP + H(+) [RHEA:10272]
Member: diacylglycerol kinase (ATP) (EC 2.7.1.107); ceramide kinase (EC 2.7.1.138); acylglycerol kinase (EC 2.7.1.94). Genes: Agk (POLCAE_R04002, A0A7K5E7K2)
  1,2-di-(9Z-octadecenoyl)-sn-glycerol + ATP = 1,2-di-(9Z-octadecenoyl)-sn-glycero-3-phosphate + ADP + H(+) [RHEA:40327]
  a 1,2-diacyl-sn-glycerol + ATP = a 1,2-diacyl-sn-glycero-3-phosphate + ADP + H(+) [RHEA:10272]
  an N-acylsphing-4-enine + ATP = an N-acylsphing-4-enine 1-phosphate + ADP + H(+) [RHEA:17929]
  1-hexadecanoyl-sn-glycerol + ATP = 1-hexadecanoyl-sn-glycero-3-phosphate + ADP + H(+) [RHEA:43308]
  N-(hexanoyl)sphing-4-enine + ATP = N-hexanoylsphing-4-enine 1-phosphate + ADP + H(+) [RHEA:43312]
  2-(5Z,8Z,11Z,14Z-eicosatetraenoyl)-glycerol + ATP = 2-(5Z,8Z,11Z,14Z-eicosatetraenoyl)-sn-glycero-3-phosphate + ADP + H(+) [RHEA:43316]
  1-(9Z-octadecenoyl)-sn-glycerol + ATP = 1-(9Z-octadecenoyl)-sn-glycero-3-phosphate + ADP + H(+) [RHEA:41079]
  a 2-acylglycerol + ATP = a 2-acyl-sn-glycerol 3-phosphate + ADP + H(+) [RHEA:39847]
  a 1-acyl-sn-glycerol + ATP = a 1-acyl-sn-glycero-3-phosphate + ADP + H(+) [RHEA:33747]
  1-(5Z,8Z,11Z,14Z-eicosatetraenoyl)-sn-glycerol + ATP = 1-(5Z,8Z,11Z,14Z-eicosatetraenoyl)-sn-glycero-3-phosphate + ADP + H(+) [RHEA:43328]
  a monoacylglycerol + ATP = a monoacyl-sn-glycero-3-phosphate + ADP + H(+) [RHEA:19293]
Member: diacylglycerol kinase (ATP) (EC 2.7.1.107). Genes: Dgkb_0 (POLCAE_R11538, A0A7K5EIT8), Dgkb_1 (POLCAE_R10706, A0A7K5EM22)
  1,2-di-(9Z-octadecenoyl)-sn-glycerol + ATP = 1,2-di-(9Z-octadecenoyl)-sn-glycero-3-phosphate + ADP + H(+) [RHEA:40327]
  a 1,2-diacyl-sn-glycerol + ATP = a 1,2-diacyl-sn-glycero-3-phosphate + ADP + H(+) [RHEA:10272]
  1-octadecanoyl-2-(5Z,8Z,11Z,14Z-eicosatetraenoyl)-sn-glycerol + ATP = 1-octadecanoyl-2-(5Z,8Z,11Z,14Z-eicosatetraenoyl)-sn-glycero-3-phosphate + ADP + H(+) [RHEA:40323]
  1,2-didecanoyl-sn-glycerol + ATP = 1,2-didecanoyl-sn-glycero-3-phosphate + ADP + H(+) [RHEA:43428]
